Organism: Flavobacterium oncorhynchi. Proteins placed by automatic annotation (unreviewed entries).

Sub-pathway: L-cysteine from L-serine
Step 2 of 2: cysteine synthase (EC 2.5.1.47). Genes: B0A75_00825 (A0A226IBE2)
  O-acetyl-L-serine + hydrogen sulfide = L-cysteine + acetate [RHEA:14829]

Pathway: L-cysteine biosynthesis (amino-acid biosynthesis) in Flavobacterium oncorhynchi.
